Organism: Rattus norvegicus (translated from human by orthology)
Evidence: text mining, prediction, high-throughput screens or automatic expansion of pathway diagrams; not curated as such by hand

Text-mined or predicted regulation:
Transcription factors without a cited paper, each regulates transcription of [this gene product]: Atf3, Otx2, Prox1, Snapc4 [ReMap, DoRothEA confidence D]; Ets1, Fos, Foxa1, Runx1, Spi1, Tal1 [PAZAR, DoRothEA confidence D]; Gata2 [ENCODE-proximal, JASPAR, PAZAR, DoRothEA confidence C]; Jun [ENCODE-proximal, ReMap, DoRothEA confidence D]

Target: A6J311
Identifier: A6J311